Organism: Calcarius ornatus. Proteins placed by automatic annotation (unreviewed entries).

Other members. Genes: Pmvk (CALORN_R07703, A0A852ACK7)

Pathway: isopentenyl diphosphate biosynthesis via mevalonate pathway (isoprenoid biosynthesis) in Calcarius ornatus.
